# Ssr3
Organism: Rattus norvegicus (translated from human by orthology)
Identifier: F1M7T6

Regulation collected from pathway and interaction resources:
- Myc (Myc proto-oncogene protein) activates Ssr3 [SPIKE; PMID 17093053]
- A0A0G2JSI8 regulates transcription of Ssr3 [HTRIdb; PMID 20610535]
- A6HJ62 induces transcription of Ssr3 [TFactS; PMID 16293640]
- Stat5b induces transcription of Ssr3 [TFactS; PMID 16293640]
- Binding partners, no direction known: A0A8I5ZLV3 [HPRD, SPIKE; PMID 14667819, 16713569]; Ssr4 [HINT, HPRD; PMID 36697828, 7916687]